# Thiamine metabolism - Aeromonas mytilicola subsp. aquatica
KEGG pathway amyq00730
Organism: Aeromonas mytilicola subsp. aquatica (Prokaryotes > Bacteria > other Gammaproteobacteria > Aeromonas)
Genes are placed on KEGG's reference pathway by orthology. The organism may not use every step.
Only part of this genome's gene assignments is listed here.
Class: Metabolism > Metabolism of cofactors and vitamins

Thiamine biosynthesis, prokaryotes, AIR (+ DXP/tyrosine) => TMP/TPP (module M00127, complete in this genome):
(1) Sulfur-carrier protein => Adenylyl-[sulfur-carrier protein]. Reaction R07459.
(2) Adenylyl-[sulfur-carrier protein] => Thiocarboxy-[sulfur-carrier protein]. [Enzyme]-S-sulfanylcysteine + Adenylyl-[sulfur-carrier protein] + Reduced acceptor <=> AMP + Thiocarboxy-[sulfur-carrier protein] + [Enzyme]-cysteine + Acceptor (R07461, EC 2.8.1.4). Catalysed by tRNA uracil 4-sulfurtransferase: thiI (ACFWHB_13785).
(3) New starting compound: L-Tyrosine => Iminoglycine. L-Tyrosine + S-Adenosyl-L-methionine + Reduced acceptor <=> Iminoglycine + 4-Cresol + 5'-Deoxyadenosine + L-Methionine + Acceptor (R10246, EC 4.1.99.19). Catalysed by 2-iminoacetate synthase: thiH (ACFWHB_01805).
(4) 1-Deoxy-D-xylulose 5-phosphate + Iminoglycine + Thiocarboxy-[sulfur-carrier protein] => 2-[(2R,5Z)-2-Carboxy-4-methylthiazol-5(2H)-ylidene]ethyl phosphate. Reaction R10247.
(5) 2-[(2R,5Z)-2-Carboxy-4-methylthiazol-5(2H)-ylidene]ethyl phosphate => 2-(2-Carboxy-4-methylthiazol-5-yl)ethyl phosphate. Reaction R09977.
(6) New starting compound: Aminoimidazole ribotide => 4-Amino-2-methyl-5-(phosphooxymethyl)pyrimidine. Aminoimidazole ribotide + S-Adenosyl-L-methionine <=> 4-Amino-2-methyl-5-(phosphooxymethyl)pyrimidine + 5'-Deoxyadenosine + L-Methionine + Formate + CO (R03472, EC 4.1.99.17). Catalysed by phosphomethylpyrimidine synthase: thiC (ACFWHB_01780).
(7) 4-Amino-2-methyl-5-(phosphooxymethyl)pyrimidine => 4-Amino-5-hydroxymethyl-2-methylpyrimidine diphosphate. ATP + 4-Amino-2-methyl-5-(phosphooxymethyl)pyrimidine <=> ADP + 4-Amino-5-hydroxymethyl-2-methylpyrimidine diphosphate (R04509, EC 2.7.4.7). Catalysed by hydroxymethylpyrimidine kinase / phosphomethylpyrimidine kinase / thiamine-phosphate diphosphorylase: thiE (ACFWHB_01785).
(8) 4-Amino-5-hydroxymethyl-2-methylpyrimidine diphosphate + 2-(2-Carboxy-4-methylthiazol-5-yl)ethyl phosphate => Thiamin monophosphate. 4-Amino-5-hydroxymethyl-2-methylpyrimidine diphosphate + 2-(2-Carboxy-4-methylthiazol-5-yl)ethyl phosphate <=> Thiamin monophosphate + Diphosphate + CO2 (R10712, EC 2.5.1.3). Catalysed by hydroxymethylpyrimidine kinase / phosphomethylpyrimidine kinase / thiamine-phosphate diphosphorylase: thiE.
(9) Thiamin monophosphate => Thiamin diphosphate. ATP + Thiamin monophosphate <=> ADP + Thiamin diphosphate (R00617, EC 2.7.4.16). Catalysed by thiamine-monophosphate kinase: thiL (ACFWHB_16410).

Thiamine salvage pathway, HMP/HET => TMP (module M00899, partly present):
(1) 5-(2-Hydroxyethyl)-4-methylthiazole => 4-Methyl-5-(2-phosphooxyethyl)thiazole. Reaction R04448.
(2) New starting compound: 4-Amino-5-hydroxymethyl-2-methylpyrimidine => 4-Amino-2-methyl-5-(phosphooxymethyl)pyrimidine. ATP + 4-Amino-5-hydroxymethyl-2-methylpyrimidine <=> ADP + 4-Amino-2-methyl-5-(phosphooxymethyl)pyrimidine (R03471, EC 2.7.1.49). Catalysed by hydroxymethylpyrimidine kinase / phosphomethylpyrimidine kinase / thiamine-phosphate diphosphorylase: thiE.
(3) 4-Amino-2-methyl-5-(phosphooxymethyl)pyrimidine => 4-Amino-5-hydroxymethyl-2-methylpyrimidine diphosphate. Reaction R04509 (thiE), as in step 7 of module M00127.
(4) 4-Amino-5-hydroxymethyl-2-methylpyrimidine diphosphate + 4-Methyl-5-(2-phosphooxyethyl)thiazole => Thiamin monophosphate. 4-Amino-5-hydroxymethyl-2-methylpyrimidine diphosphate + 4-Methyl-5-(2-phosphooxyethyl)thiazole <=> Diphosphate + Thiamin monophosphate (R03223, EC 2.5.1.3). Catalysed by hydroxymethylpyrimidine kinase / phosphomethylpyrimidine kinase / thiamine-phosphate diphosphorylase: thiE.

Modules complete in this genome:
Thiamine biosynthesis, prokaryotes, AIR (+ DXP/tyrosine) => TMP/TPP (M00127)
